A KEGG organism pathway
Organism: Janibacter limosus (Prokaryotes > Bacteria > Actinomycetota > Janibacter)
Derived from the reference map by orthology, which does not show that the pathway is active here.
Only part of this genome's gene assignments is listed here.

## Genes
- EXU32_07860: 3-deoxy-7-phosphoheptulonate synthase class II [K01626; EC 2.5.1.54]
- EXU32_05770: anthranilate synthase component I [K01657; EC 4.1.3.27]
- EXU32_03390: o-succinylbenzoate--CoA ligase [K01897; EC 6.2.1.3]
- EXU32_04300: long-chain fatty acid--CoA ligase [K01897; EC 6.2.1.3]
- EXU32_07400: long-chain fatty acid--CoA ligase [K01897; EC 6.2.1.3]
- EXU32_07920: long-chain fatty acid--CoA ligase [K01897; EC 6.2.1.3]
- EXU32_09280: long-chain fatty acid--CoA ligase [K01897; EC 6.2.1.3]
- EXU32_10230: long-chain fatty acid--CoA ligase [K01897; EC 6.2.1.3]
- EXU32_12300: long-chain fatty acid--CoA ligase [K01897; EC 6.2.1.3]
- EXU32_12310: acyl-CoA synthetase [K01897; EC 6.2.1.3]
- EXU32_12340: AMP-dependent synthetase [K01897; EC 6.2.1.3]
- EXU32_15850: long-chain fatty acid--CoA ligase [K01897; EC 6.2.1.3]
- EXU32_04305: ABC transporter ATP-binding protein [K01995]
- EXU32_06010: ABC transporter ATP-binding protein [K01995]
- EXU32_08650: ABC transporter ATP-binding protein [K01995]
- EXU32_09740: ABC transporter ATP-binding protein [K01995]
- EXU32_11275: ABC transporter ATP-binding protein [K01995]
- EXU32_04280: ABC transporter ATP-binding protein [K01996]
- EXU32_06005: ABC transporter ATP-binding protein [K01996]
- EXU32_08645: ABC transporter ATP-binding protein [K01996]
- EXU32_09735: ABC transporter ATP-binding protein [K01996]
- EXU32_11270: ABC transporter ATP-binding protein [K01996]
- EXU32_13150: ATP-binding cassette domain-containing protein [K01996]
- EXU32_04295: branched-chain amino acid ABC transporter permease [K01997]
- EXU32_06020: branched-chain amino acid ABC transporter permease [K01997]
- EXU32_08660: branched-chain amino acid ABC transporter permease [K01997]
- EXU32_09730: branched-chain amino acid ABC transporter permease [K01997]
- EXU32_11285: branched-chain amino acid ABC transporter permease [K01997]
- EXU32_04290: branched-chain amino acid ABC transporter permease [K01998]
- EXU32_06015: branched-chain amino acid ABC transporter permease [K01998]
- EXU32_08655: branched-chain amino acid ABC transporter permease [K01998]
- EXU32_09725: branched-chain amino acid ABC transporter permease [K01998]
- EXU32_11280: branched-chain amino acid ABC transporter permease [K01998]
- EXU32_04285: branched-chain amino acid ABC transporter substrate-binding protein [K01999]
- EXU32_06025: branched-chain amino acid ABC transporter substrate-binding protein [K01999]
- EXU32_08665: branched-chain amino acid ABC transporter substrate-binding protein [K01999]
- EXU32_09720: amino acid-binding protein [K01999]
- EXU32_11290: amino acid ABC transporter substrate-binding protein [K01999]
- EXU32_13145: branched-chain amino acid ABC transporter substrate-binding protein [K01999]
- EXU32_11535: ABC transporter ATP-binding protein [K02031]
- EXU32_13310: ABC transporter ATP-binding protein [K02031]
- EXU32_11540: ATP-binding cassette domain-containing protein [K02032]
- EXU32_11525: ABC transporter permease [K02033]
- EXU32_13300: ABC transporter permease [K02033]
- EXU32_11530: ABC transporter permease [K02034]
- EXU32_13305: ABC transporter permease [K02034]
- EXU32_11510: ABC transporter substrate-binding protein [K02035]
- EXU32_11520: ABC transporter substrate-binding protein [K02035]
- EXU32_13295: ABC transporter substrate-binding protein [K02035]
- secA (EXU32_03285): preprotein translocase subunit SecA [K03070; EC 7.4.2.8]
- secE (EXU32_12200): preprotein translocase subunit SecE [K03073]
- secG (EXU32_06070): preprotein translocase subunit SecG [K03075]
- secY (EXU32_11975): preprotein translocase subunit SecY [K03076]
- EXU32_09855: signal recognition particle protein [K03106; EC 3.6.5.4]
- ftsY (EXU32_09880): fused signal recognition particle receptor [K03110]
- yajC (EXU32_06445): preprotein translocase subunit YajC [K03210]
- yidC (EXU32_15480): YidC/Oxa1 family membrane protein insertase [K03217]
- EXU32_11545: dipeptide ABC transporter ATP-binding protein [K10823]
- EXU32_01285: Crp/Fnr family transcriptional regulator [K10914]
- ribD (EXU32_02610): bifunctional diaminohydroxyphosphoribosylaminopyrimidine deaminase/5-amino-6-(5-phosphoribosylamino)uracil reductase RibD [K11752; EC 3.5.4.26, 1.1.1.193]
- EXU32_11565: ABC transporter substrate-binding protein [K15580]
- EXU32_11560: ABC transporter permease [K15581]
- EXU32_11555: ABC transporter permease [K15582]
- EXU32_11550: ABC transporter ATP-binding protein [K15583]

Name of this pathway: Quorum sensing - Janibacter limosus
KEGG pathway jli02024
Class: Cellular Processes > Cellular community - prokaryotes
